Ribosome - Pseudomyxococcus flavus
KEGG pathway pfly03010
Organism: Pseudomyxococcus flavus (Prokaryotes > Bacteria > Myxococcota > Pseudomyxococcus)
Projected from a reference pathway through KEGG orthologs, so not all of it need apply to this organism.
Only part of this genome's gene assignments is listed here.
Class: Genetic Information Processing > Translation

Genes
- rplJ (VZL07_30380): large subunit ribosomal protein L10 [K02864]
- rplK (VZL07_30370): large subunit ribosomal protein L11 [K02867]
- rplN (VZL07_32205): large subunit ribosomal protein L14 [K02874]
- rplO (VZL07_32250): large subunit ribosomal protein L15 [K02876]
- rplP (VZL07_32190): large subunit ribosomal protein L16 [K02878]
- rplR (VZL07_32235): large subunit ribosomal protein L18 [K02881]
- rplT (VZL07_33535): large subunit ribosomal protein L20 [K02887]
- rplU (VZL07_21445): large subunit ribosomal protein L21 [K02888]
- rplV (VZL07_32180): large subunit ribosomal protein L22 [K02890]
- rplX (VZL07_32210): large subunit ribosomal protein L24 [K02895]
- rpmA (VZL07_21450): large subunit ribosomal protein L27 [K02899]
- rpmB (VZL07_09225): large subunit ribosomal protein L28 [K02902]
- rpmB (VZL07_28325): large subunit ribosomal protein L28 [K02902]
- rpmC (VZL07_32195): large subunit ribosomal protein L29 [K02904]
- rplC (VZL07_32485): large subunit ribosomal protein L3 [K02906]
- rpmD (VZL07_32245): large subunit ribosomal protein L30 [K02907]
- rpmE (VZL07_02320): large subunit ribosomal protein L31 [K02909]
- rpmG (VZL07_09210): large subunit ribosomal protein L33 [K02913]
- rpmG (VZL07_30350): large subunit ribosomal protein L33 [K02913]
- rpmH (VZL07_14350): large subunit ribosomal protein L34 [K02914]
- rpmI (VZL07_33530): large subunit ribosomal protein L35 [K02916]
- rpmJ (VZL07_32270): large subunit ribosomal protein L36 [K02919]
- rplE (VZL07_32215): large subunit ribosomal protein L5 [K02931]
- rplL (VZL07_30385): large subunit ribosomal protein L7/L12 [K02935]
- rplI (VZL07_02025): large subunit ribosomal protein L9 [K02939]
- rpsK (VZL07_32280): small subunit ribosomal protein S11 [K02948]
- rpsL (VZL07_32135): small subunit ribosomal protein S12 [K02950]
- rpsM (VZL07_32275): small subunit ribosomal protein S13 [K02952]
- rpsP (VZL07_33285): small subunit ribosomal protein S16 [K02959]
- rpsQ (VZL07_32200): small subunit ribosomal protein S17 [K02961]
- rpsR (VZL07_02020): small subunit ribosomal protein S18 [K02963]
- rpsS (VZL07_32175): small subunit ribosomal protein S19 [K02965]
- rpsB (VZL07_03260): small subunit ribosomal protein S2 [K02967]
- rpsU (VZL07_02595): small subunit ribosomal protein S21 [K02970]
- rpsC (VZL07_32185): small subunit ribosomal protein S3 [K02982]
- rpsD (VZL07_10680): small subunit ribosomal protein S4 [K02986]
- rpsD (VZL07_32285): small subunit ribosomal protein S4 [K02986]
- rpsE (VZL07_32240): small subunit ribosomal protein S5 [K02988]
- rpsF (VZL07_02015): small subunit ribosomal protein S6 [K02990]
- rpsG (VZL07_32140): small subunit ribosomal protein S7 [K02992]
- rpsH (VZL07_32225): small subunit ribosomal protein S8 [K02994]
- rpsI (VZL07_24440): small subunit ribosomal protein S9 [K02996]
